Menaquinone biosynthesis in Alkalitalea saponilacus SCBZ-SP2

Genome GCF_002201795.1 (Bacteroidota); 8 of 12 orthologous groups present.

- MenF, Isochorismate synthase (COG1169; EC 5.4.4.2): CDL62_RS12105 (WP_079556565.1, 363 aa)
- MenD, 2-succinyl-5-enolpyruvyl-6-hydroxy-3-cyclohexene-1-carboxylate synthase (COG1165; EC 2.2.1.9): CDL62_RS12100 (WP_079556564.1, 564 aa)
- MenH, 2-succinyl-6-hydroxy-2,4-cyclohexadiene-1-carboxylate synthase (COG0596; EC 4.2.99.20): CDL62_RS04855 (WP_079558815.1, 268 aa), CDL62_RS14530 (WP_079559150.1, 103 aa)
- MenE/FadK, O-succinylbenzoic acid-CoA ligase (COG0318; EC 6.2.1.26): CDL62_RS13140 (WP_079558448.1, 355 aa), CDL62_RS17710 (WP_079557847.1, 543 aa)
- MenB, 1,4-dihydroxy-2-naphthoyl-CoA synthase (COG0447; EC 4.1.3.36): CDL62_RS12095 (WP_079556563.1, 272 aa)
- FadM, 1,4-dihydroxy-2-naphthoyl-CoA hydrolase (COG0824; EC 3.1.2.28): CDL62_RS07455 (WP_079557111.1, 149 aa), CDL62_RS12965 (WP_079559013.1, 107 aa), CDL62_RS13105 (WP_079558455.1, 136 aa), CDL62_RS18050 (WP_079557784.1, 134 aa)
- MenA, 1,4-dihydroxy-2-naphthoate polyprenyltransferase (COG1575; EC 2.5.1.74): CDL62_RS13075 (WP_079558461.1, 299 aa)
- MtnN, Futalosine hydrolase (COG0775; EC 3.2.2.26): CDL62_RS03070 (WP_079557718.1, 258 aa), CDL62_RS13135 (WP_079558449.1, 241 aa)
Not found in this genome: MenC (COG1441), MqnA (COG1427), Add (COG1816), MqnD (COG2107)
